Taurine biosynthesis in Anopheles merus

Class: Organosulfur biosynthesis. Proteins placed by automatic annotation (unreviewed entries).

Sub-pathway: hypotaurine from L-cysteine
Step 1 of 2: cysteine dioxygenase (EC 1.13.11.20). Genes: AMEM012872 (A0A182VD04)
  L-cysteine + O2 = 3-sulfino-L-alanine + H(+) [RHEA:20441]
